EMBL GEMs Leadbetterella byssophila DSM 17132: Central Metabolism
Organism: Leadbetterella byssophila DSM 17132
3 reactions and 6 genes.
The model file names no subsystems; reactions are grouped by the subsystem or pathway that their identifiers have in BiGG, VMH, KEGG or MetaCyc, so a group may be only a fragment of its pathway.

1. Fumarate reductase / succinate dehydrogenase (irreversible) (periplasmic, membrane potential dissipating) (FRD2rpp)
   Menaquinone 8 [cytosol] + Succinate [cytosol] + 2 H+ [periplasm] → Fumarate [cytosol] + 2 H+ [cytosol] + Menaquinol 8 [cytosol]
   Genes: WP_013408789.1 and WP_013408790.1 and WP_013408791.1

2. Glycerol-3-phosphate dehydrogenase (FAD) (G3PD), EC 1.1.99.5
   FAD + Glycerol 3-phosphate → Dihydroxyacetone phosphate + FADH2  (cytosol)
   Genes: WP_013408321.1

3. Inositol 2-dehydrogenase (INS2D), EC 1.1.1.18
   Myo-Inositol + NAD+ → H+ + NADH + 2-Inosose  (cytosol)
   Genes: WP_013408206.1 or WP_013408699.1